A KEGG organism pathway
Organism: Tetragenococcus koreensis (Prokaryotes > Bacteria > Bacilli > Tetragenococcus)
Projected from a reference pathway through KEGG orthologs, so not all of it need apply to this organism.

[Genes]
  C7K43_02580: aspartate racemase [K01779; EC 5.1.1.13]

Name of this pathway: Nonribosomal peptide structures - Tetragenococcus koreensis
KEGG pathway tkr01054
Class: Metabolism > Metabolism of terpenoids and polyketides
